# Protein homeostasis > ubiquitin-proteasome system > ubiquitin-fold protein conjugation > Cullin-based ubiquitylation complexes > SKP1-CUL1-FBX (SCF) E3 ubiquitin ligase complexes > F-BOX substrate adaptor activities > substrate adaptor (FBX)

Organism: Zostera marina
Source: MapMan bin assignment (PLAZA 5.0)

Genes assigned to this bin (42):
- Zosma01g42050
- Zosma05g19370
- Zosma02g19350
- Zosma01g42030
- Zosma06g24300
- Zosma05g30140
- Zosma06g21100
- Zosma01g03820
- Zosma02g23360
- Zosma06g24020
- Zosma01g39780
- Zosma01g09520
- Zosma05g29710
- Zosma05g27250
- Zosma04g23120
- Zosma03g14410
- Zosma01g32910
- Zosma03g18830
- Zosma05g11670
- Zosma01g26260
- Zosma01g36250
- Zosma06g01100
- Zosma01g01070
- Zosma04g14740
- Zosma06g26760
- Zosma06g24210
- Zosma06g25860
- Zosma03g03340
- Zosma04g17320
- Zosma06g18210
- Zosma01g09430
- Zosma06g04860
- Zosma01g17170
- Zosma03g34940
- Zosma02g23980
- Zosma01g38510
- Zosma01g42760
- Zosma04g02960
- Zosma05g05700
- Zosma04g14710
- Zosma01g27410
- Zosma04g25220

Identifier: 19.2.2.8.1.4.3
Parent bin: Protein homeostasis > ubiquitin-proteasome system > ubiquitin-fold protein conjugation > Cullin-based ubiquitylation complexes > SKP1-CUL1-FBX (SCF) E3 ubiquitin ligase complexes > F-BOX substrate adaptor activities
